A KEGG organism pathway
Organism: Loxodonta africana (African savanna elephant) (Eukaryotes > Animals > Mammals > Proboscidea)
Derived from the reference map by orthology, which does not show that the pathway is active here.

Interactions and regulation (reference wiring, genes placed by orthology)
Angiotensin (1-7) activates 100656624 [MAS1].
Alamandine activates MRGPRD.
REN activates ATP6AP2.
Angiotensin II activates AGTR2 and AGTR1.
Angiotensin A activates AGTR2 and AGTR1.
Angiotensin IV activates LNPEP.
Angiotensin III activates AGTR2 and AGTR1.

Genes
LNPEP (100664517): cystinyl aminopeptidase [K01257; EC 3.4.11.3]
100661555: LOW QUALITY PROTEIN: angiotensin-converting enzyme-like protein Ace3 [K01283; EC 3.4.15.1]
100667696: angiotensin-converting enzyme isoform X1 [K01283; EC 3.4.15.1]
PRCP (100670746): lysosomal Pro-X carboxypeptidase [K01285; EC 3.4.16.2]
100654642: cathepsin G [K01319; EC 3.4.21.20]
PREP (100668962): prolyl oligopeptidase [K01322; EC 3.4.21.26]
KLK1 (104845473): kallikrein-1-like [K01325; EC 3.4.21.35]
111749208: kallikrein-1-like [K01325; EC 3.4.21.35]
100676374: chymase [K01329; EC 3.4.21.39]
REN (100653930): renin [K01380; EC 3.4.23.15]
MME (100676161): neprilysin [K01389; EC 3.4.24.11]
THOP1 (100665776): LOW QUALITY PROTEIN: thimet oligopeptidase-like [K01392; EC 3.4.24.15]
NLN (100659700): neurolysin [K01393; EC 3.4.24.16]
AGTR1 (100659079): type-1 angiotensin II receptor [K04166]
AGTR2 (100666379): type-2 angiotensin II receptor [K04167]
100656624: proto-oncogene Mas [K04303]
MRGPRD (100665357): mas-related G-protein coupled receptor member D [K08392]
CPA3 (100675118): carboxypeptidase A3 [K08780; EC 3.4.17.1]
ACE2 (100663153): angiotensin-converting enzyme 2 [K09708; EC 3.4.17.23]
AGT (100670141): LOW QUALITY PROTEIN: angiotensinogen [K09821]
ANPEP (100662495): aminopeptidase N [K11140; EC 3.4.11.2]
ENPEP (100670993): LOW QUALITY PROTEIN: glutamyl aminopeptidase [K11141; EC 3.4.11.7]
CTSA (100665041): LOW QUALITY PROTEIN: lysosomal protective protein [K13289; EC 3.4.16.5]
100676352: lysosomal protective protein-like [K13289; EC 3.4.16.5]
ATP6AP2 (100665148): renin receptor [K19514]

This pathway is Renin-angiotensin system - Loxodonta africana (African savanna elephant).
KEGG pathway lav04614
Class: Organismal Systems > Endocrine system
